Adenosylcobalamin biosynthesis in Pseudomonas multiresinivorans

Class: Cofactor biosynthesis. Proteins placed by automatic annotation (unreviewed entries).

Sub-pathway: cob(II)yrinate a,c-diamide from sirohydrochlorin (anaerobic route)
Step 6 of 10: cobalt-precorrin-5B (C(1))-methyltransferase (EC 2.1.1.195). Genes: cbiD (G4G71_29130, A0A7Z3BRV4)
  Co-precorrin-5B + S-adenosyl-L-methionine = Co-precorrin-6A + S-adenosyl-L-homocysteine [RHEA:26285]

Sub-pathway: precorrin-2 from uroporphyrinogen III
Step 1 of 1: uroporphyrinogen-III C-methyltransferase (EC 2.1.1.107); precorrin-2 dehydrogenase (EC 1.3.1.76); sirohydrochlorin ferrochelatase (EC 4.99.1.4). Genes: cobA (G4G71_14435, A0A7Z3BLB8)
  uroporphyrinogen III + 2 S-adenosyl-L-methionine = precorrin-2 + 2 S-adenosyl-L-homocysteine + H(+) [RHEA:32459]
  precorrin-2 + NAD(+) = sirohydrochlorin + NADH + 2 H(+) [RHEA:15613]
  siroheme + 2 H(+) = sirohydrochlorin + Fe(2+) [RHEA:24360]

Sub-pathway: cob(II)yrinate a,c-diamide from precorrin-2 (aerobic route)
Step 1 of 10: precorrin-2 C(20)-methyltransferase (EC 2.1.1.130). Genes: G4G71_29150 (A0A7Z3BRL5)
  precorrin-2 + S-adenosyl-L-methionine = precorrin-3A + S-adenosyl-L-homocysteine + H(+) [RHEA:16841]
Step 9 of 10: hydrogenobyrinic acid a,c-diamide synthase (glutamine-hydrolyzing) (EC 6.3.5.9). Genes: cobB (G4G71_10045, A0A7Z3GPY2)
  hydrogenobyrinate + 2 L-glutamine + 2 ATP + 2 H2O = hydrogenobyrinate a,c-diamide + 2 L-glutamate + 2 ADP + 2 phosphate + 2 H(+) [RHEA:12544]

Sub-pathway: adenosylcobalamin from cob(II)yrinate a,c-diamide
Step 2 of 7: corrinoid adenosyltransferase (EC 2.5.1.17). Genes: cobO (G4G71_10040, A0A7Z3GPJ9)
  2 cob(II)yrinate a,c diamide + reduced [electron-transfer flavoprotein] + 2 ATP = 2 adenosylcob(III)yrinate a,c-diamide + 2 triphosphate + oxidized [electron-transfer flavoprotein] + 3 H(+) [RHEA:11528]
  2 cob(II)alamin + reduced [electron-transfer flavoprotein] + 2 ATP = 2 adenosylcob(III)alamin + 2 triphosphate + oxidized [electron-transfer flavoprotein] + 3 H(+) [RHEA:28671]
Step 2 of 7: corrinoid adenosyltransferase (EC 2.5.1.17). Genes: G4G71_26785 (A0A7Z3BQU1)
  2 cob(II)alamin + reduced [electron-transfer flavoprotein] + 2 ATP = 2 adenosylcob(III)alamin + 2 triphosphate + oxidized [electron-transfer flavoprotein] + 3 H(+) [RHEA:28671]
  2 cob(II)yrinate a,c diamide + reduced [electron-transfer flavoprotein] + 2 ATP = 2 adenosylcob(III)yrinate a,c-diamide + 2 triphosphate + oxidized [electron-transfer flavoprotein] + 3 H(+) [RHEA:11528]
Step 5 of 7: adenosylcobinamide-phosphate guanylyltransferase (EC 2.7.7.62); adenosylcobinamide kinase (EC 2.7.1.156). Genes: cobU (G4G71_10070, A0A7Z3GQF7)
  adenosylcob(III)inamide phosphate + GTP + H(+) = adenosylcob(III)inamide-GDP + diphosphate [RHEA:22712]
  adenosylcob(III)inamide + GTP = adenosylcob(III)inamide phosphate + GDP + H(+) [RHEA:15765]
  adenosylcob(III)inamide + ATP = adenosylcob(III)inamide phosphate + ADP + H(+) [RHEA:15769]
Step 7 of 7: adenosylcobinamide-GDP ribazoletransferase (EC 2.7.8.26). Genes: cobS (G4G71_10085, A0A7Z3GU77)
  alpha-ribazole 5'-phosphate + adenosylcob(III)inamide-GDP = adenosylcob(III)alamin 5'-phosphate + GMP + H(+) [RHEA:23560]
  alpha-ribazole + adenosylcob(III)inamide-GDP = adenosylcob(III)alamin + GMP + H(+) [RHEA:16049]

Not placed at a step:
Member: threonine-phosphate decarboxylase (EC 4.1.1.81). Genes: G4G71_10060 (A0A7Z3GQ01)
  O-phospho-L-threonine + H(+) = (R)-1-aminopropan-2-yl phosphate + CO2 [RHEA:11492]
Other members. Genes: G4G71_29145 (A0A7Z3BRL4), cobM (G4G71_29075, A0A7Z3BRU5), cobJ (G4G71_29155, A0A7Z3BRV7), cbiE (G4G71_29135, A0A7Z3BS94), cobD (G4G71_10055, A0A7Z3GPN8), cobQ (G4G71_10065, A0A7Z3GTN6), G4G71_29125 (A0A7Z3GU00)
